A KEGG organism pathway
Organism: Herminiimonas arsenicoxydans (Prokaryotes > Bacteria > Betaproteobacteria > Herminiimonas)
Projected from a reference pathway through KEGG orthologs, so not all of it need apply to this organism.

Genes:
* fliE (HEAR1874): Flagellar hook-basal body complex protein FliE [K02408]
* fliF (HEAR1876): Flagellar M-ring protein [K02409]
* fliG (HEAR1877): Flagellar motor switch protein FliG [K02410]
* HEAR1878: putative flagellar assembly protein FliH [K02411]
* fliI (HEAR1879): flagellum-specific ATP synthase [K02412; EC 7.4.2.8]
* fliJ (HEAR1880): flagellar FliJ protein [K02413]
* HEAR1881: putative flagellar hook-length control protein FliK [K02414]
* fliL (HEAR1883): Flagellar FliL protein [K02415]
* fliM (HEAR1884): Flagellar motor switch protein FliM [K02416]
* fliN (HEAR1885): Flagellar motor switch protein FliN [K02417]
* HEAR1886: Putative flagellar protein FliO [K02418]
* fliP (HEAR1887): Flagellar biosynthetic protein FliP Precursor [K02419]
* fliQ (HEAR1888): Flagellar biosynthetic protein FliQ [K02420]
* fliR (HEAR1889): Flagellar biosynthetic protein FliR [K02421]
* flhA (HEAR1311): Flagellar biosynthesis protein FlhA [K02400]
* flhB (HEAR1310): Flagellar biosynthetic protein FlhB [K02401]
* flgA (HEAR1902): Flagella basal body P-ring formation protein FlgA precursor [K02386]
* flgB (HEAR1901): Flagellar basal-body rod protein FlgB (Putative proximal rod protein) [K02387]
* flgC (HEAR1900): Flagellar basal-body rod protein FlgC (Putative proximal rod protein) [K02388]
* flgD (HEAR1899): Basal-body rod modification protein FlgD [K02389]
* flgE (HEAR1898): Flagellar hook protein FlgE [K02390]
* flgF (HEAR1897): Flagellar basal-body rod protein FlgF (Putative proximal rod protein) [K02391]
* flgG (HEAR1896): Flagellar basal-body rod protein FlgG (Distal rod protein) [K02392]
* flgH (HEAR1894): Flagellar L-ring protein precursor (Basal body L-ring protein) [K02393]
* flgI (HEAR1893): Flagellar P-ring protein precursor (Basal body P-ring protein) [K02394]
* HEAR1892: putative peptidoglycan hydrolase FlgJ-like (Muramidase FlgJ) [K02395]
* HEAR1891: putative flagellar hook-associated protein 1 FlgK-like [K02396]
* HEAR1890: putative flagellar hook-associated protein 3 FlgL-like [K02397]
* fliC (HEAR1866): flagellin [K02406]
* HEAR1868: putative flagellar hook-associated protein 2 FliD [K02407]
* fliS (HEAR1869): Flagellar protein [K02422]
* HEAR1870: putative flagellar protein FliT [K02423]
* motA1 (HEAR1297): Chemotaxis protein MotA (Motility protein A) [K02556]
* motA2 (HEAR1315): Motility protein A [K02556]
* motB1 (HEAR1298): Chemotaxis protein MotB (Motility protein B) [K02557]
* HEAR1316: putative flagellar motor protein MotD [K02557]
* HEAR1903: putative negative regulator of flagellin synthesis (Anti-sigma-28 factor) FlgM-like [K02398]
* HEAR1904: putative flagella synthesis protein FlgN-like [K02399]
* HEAR0442: putative RNA polymerase sigma factor rpoD (Sigma-70) [K03086]
* HEAR1847: Putative RNA polymerase sigma-70 factor [K03086]
* flhD (HEAR1294): Transcriptional activator FlhD [K02403]
* flhC (HEAR1295): Flagellar transcriptional activator FlhC [K02402]
* rpoN (HEAR3109): RNA polymerase, sigma 54 (sigma N) factor [K03092]
* fliA (HEAR1314): RNA polymerase sigma factor for flagellar operon (Sigma-F factor) (Sigma-27) (Sigma-28) [K02405]

This pathway is Flagellar assembly - Herminiimonas arsenicoxydans.
KEGG pathway har02040
Class: Cellular Processes > Cell motility
